Dimethylallyl diphosphate biosynthesis in Flagellimonas maritima

Class: Isoprenoid biosynthesis. Proteins placed by automatic annotation (unreviewed entries).

Other members. Genes: HME9304_02497 (A0A2Z4LVR9)
